LPS lipid A biosynthesis in Acinetobacter baumannii AB0057

Class: Bacterial outer membrane biogenesis. Proteins placed by automatic annotation (unreviewed entries).

Member: glucosamine-1-phosphate N-acetyltransferase (EC 2.3.1.157); UDP-N-acetylglucosamine diphosphorylase (EC 2.7.7.23). Genes: glmU (AB57_3844, A0A7U3YA16)
  alpha-D-glucosamine 1-phosphate + acetyl-CoA = N-acetyl-alpha-D-glucosamine 1-phosphate + CoA + H(+) [RHEA:13725]
  N-acetyl-alpha-D-glucosamine 1-phosphate + UTP + H(+) = UDP-N-acetyl-alpha-D-glucosamine + diphosphate [RHEA:13509]
Member: lipid-A-disaccharide synthase (EC 2.4.1.182). Genes: lpxB (AB57_1894, A0A7U3Y6U8)
  a lipid X + a UDP-2-N,3-O-bis[(3R)-3-hydroxyacyl]-alpha-D-glucosamine = a lipid A disaccharide + UDP + H(+) [RHEA:67828]
